Vesicle trafficking > post-Golgi trafficking > clathrin coated vesicle (CCV) machinery > TPLATE cargo co-adaptor complex > component TPLATE
Miscanthus sinensis, MapMan bin assignment (PLAZA 5.0)

Identifier: 22.3.1.7.1
Parent bin: Vesicle trafficking > post-Golgi trafficking > clathrin coated vesicle (CCV) machinery > TPLATE cargo co-adaptor complex

Genes assigned to this bin (2):
- Misin09G054200
- Misin10G044000
